Ligases: forming carbon-nitrogen bonds (EC 6.3) in the metabolic network seed_Seed192222_1 of Campylobacter jejuni subsp. jejuni serotype O:2 (strain ATCC 700819 / NCTC 11168)

- L-Glutamate:ammonia ligase (ADP-forming) (rxn00187): ATP + NH4(+) + L-glutamate => ADP + H(+) + L-glutamine + phosphate [cytoplasm]. Genes: peg.649. EC 6.3.1.2
- Undecaprenyl-diphospho-N-acetylmuramoyl-(N-acetylglucosamine)- (rxn03406): ATP + NH4(+) + undecaprenyldiphospho-N-acetyl-(N-acetylglucosaminyl)muramoyl-L-alanyl-D-glutamyl-L-lysyl-D-alanyl-D-alanine => ADP + undecaprenyldiphospho-N-acetyl-(N-acetylglucosaminyl)muramoyl-L-alanyl-D-glutaminyl-L-lysyl-D-alanyl-D-alanine + phosphate [cytoplasm]. Genes: peg.649. EC 6.3.1.2
- (R)-Pantoate:beta-alanine ligase (AMP-forming) (rxn01791): ATP + beta-alanine + (R)-pantoate => diphosphate + AMP + H(+) + (R)-pantothenate [cytoplasm]. Genes: peg.266. EC 6.3.2.1
- (R)-4'-Phosphopantothenate:L-cysteine ligase (rxn12512): ATP + (R)-4'-phosphopantothenate + L-cysteine => diphosphate + AMP + H(+) + N-[(R)-4-phosphopantothenoyl]-L-cysteine [cytoplasm]. Genes: peg.761. EC 6.3.2.51, 6.3.2.5
- 2-(Formamido)-N1-(5-phosphoribosyl)acetamidine cyclo-ligase (ADP-forming) (rxn02937): 5-amino-1-(5-phospho-beta-D-ribosyl)imidazole + ADP + H(+) + phosphate <=> 2-formamido-N(1)-(5-O-phospho-beta-D-ribosyl)acetamidine + ATP [cytoplasm]. Genes: peg.1438. EC 6.3.3.1
- 10-Formyltetrahydrofolate:L-glutamate ligase (ADP-forming) (rxn01210): (6R)-10-formyltetrahydrofolate + ATP + 2 H(+) + L-glutamate => ADP + (6R)-10-Formyltetrahydropteroyldiglutamate + phosphate [cytoplasm]. Genes: peg.1672. EC 6.3.2.12, 6.3.2.17
- 7,8-dihydropteroate:L-glutamate ligase (ADP-forming) (rxn01603): ATP + 7,8-dihydropteroate + L-glutamate => ADP + H(+) + 7,8-dihydrofolate + phosphate [cytoplasm]. Genes: peg.1672. EC 6.3.2.17, 6.3.2.12
- Tetrahydrofolate:L-glutamate gamma-ligase (ADP-forming) (rxn00689): (6S)-5,6,7,8-tetrahydrofolate + ATP + 2 H(+) + L-glutamate => tetrahydrofolyl-poly(glutamic acid) macromolecule + ADP + phosphate [cytoplasm]. Genes: peg.1672. EC 6.3.2.17
- UDP-N-acetylmuramoyl-L-alanyl-D-glutamyl-meso-2,6-diaminoheptanedioate:D-alanyl-D-alanine ligase(ADP-forming) (rxn03164): D-alanyl-D-alanine + ATP + UDP-N-acetyl-alpha-D-muramoyl-L-alanyl-gamma-D-glutamyl-meso-2,6-diaminopimelate => ADP + UDP-N-acetylmuramoyl-L-alanyl-D-glutamyl-6-carboxy-L-lysyl-D-alanyl- D-alanine + phosphate [cytoplasm]. Genes: peg.734. EC 6.3.2.10
- UDP-N-acetylmuramate:L-alanine ligase (ADP-forming) (rxn02286): L-alanine + UDP-N-acetyl-alpha-D-muramate + ATP => ADP + H(+) + UDP-N-acetyl-alpha-D-muramoyl-L-alanine + phosphate [cytoplasm]. Genes: peg.982. EC 6.3.2.8
- Undecaprenyl-diphospho-N-acetylmuramoyl-(N-acetylglucosamine)- (rxn03409): ATP + di-trans,octa-cis-undecaprenyl diphospho-[N-acetyl-alpha-D-glucosaminyl-(1->4)]-N-acetyl-alpha-D-muramoyl-L-alanyl-D-glutamyl-meso-2,6-diaminopimeloyl-D-alanyl-D-alanine + NH4(+) => ADP + undecaprenyldiphospho-N-acetyl-(N-acetyl-D-glucosaminyl)muramoyl-L-alanyl-D-glutaminyl-meso-2,6-diaminopimeloyl-D-alanyl-D-alanine + phosphate [cytoplasm]. Genes: peg.649. EC 6.3.1.2
- biotin-carboxyl-carrier-protein:carbon-dioxide ligase (ADP-forming) (rxn06672): hydrogencarbonate + ATP + Holo-[carboxylase] <=> ADP + Carboxybiotin-carboxyl-carrier protein + phosphate [cytoplasm]. Genes: peg.1214 and peg.1215 and peg.88. EC 6.3.4.14
- 5-Formyltetrahydrofolate cyclo-ligase (ADP-forming) (rxn01653): (6S)-5-formyl-5,6,7,8-tetrahydrofolate + ATP => ADP + (6R)-5,10-methenyltetrahydrofolate + phosphate [cytoplasm]. Genes: peg.1133. EC 6.3.3.2
- 5'-Phosphoribosylformylglycinamide:L-glutamine amido-ligase (ADP-forming) (rxn03084): N(2)-formyl-N(1)-(5-phospho-beta-D-ribosyl)glycinamide + ATP + L-glutamine + H2O => ADP + 2-formamido-N(1)-(5-O-phospho-beta-D-ribosyl)acetamidine + H(+) + L-glutamate + phosphate [cytoplasm]. Genes: peg.476 and peg.477 and peg.885. EC 6.3.5.3
- Xanthosine-5'-phosphate:L-glutamine amido-ligase (AMP-forming) (rxn00917): XMP + ATP + L-glutamine + H2O => GMP + diphosphate + AMP + 2 H(+) + L-glutamate [cytoplasm]. Genes: peg.1173. EC 6.3.5.2
- deamido-NAD+:ammonia ligase (AMP-forming) (rxn00138): deamido-NAD(+) + ATP + NH4(+) => diphosphate + NAD(+) + AMP + H(+) [cytoplasm]. Genes: peg.749. EC 6.3.1.5
- (R)-4'-Phosphopantothenate:L-cysteine ligase (rxn09177): CTP + (R)-4'-phosphopantothenate + L-cysteine => CMP + diphosphate + H(+) + N-[(R)-4-phosphopantothenoyl]-L-cysteine [cytoplasm]. Genes: peg.761. EC 6.3.2.5
- 5-Phospho-D-ribosylamine:glycine ligase (ADP-forming) (rxn02895): 5-phospho-beta-D-ribosylamine + ATP + glycine => N(1)-(5-phospho-beta-D-ribosyl)glycinamide + ADP + H(+) + phosphate [cytoplasm]. Genes: peg.1175. EC 6.3.4.13
- UTP:ammonia ligase (ADP-forming) (rxn00410): UTP + ATP + NH4(+) <=> CTP + ADP + 2 H(+) + phosphate [cytoplasm]. Genes: peg.27. EC 6.3.4.2
- D-alanine:D-alanine ligase (ADP-forming) (rxn00851): 2 D-alanine + ATP => ADP + D-alanyl-D-alanine + H(+) + phosphate [cytoplasm]. Genes: peg.737. EC 6.3.2.4
- biotin:CoA ligase (AMP-forming) (rxn00792): biotinyl-5'-AMP + diphosphate => ATP + biotin + H(+) [cytoplasm]. Genes: peg.88. EC 6.3.4.15, 6.3.4.10, 6.3.4.11, 6.3.4.9
- UTP:L-glutamine amido-ligase (ADP-forming) (rxn00412): UTP + ATP + L-glutamine + H2O => CTP + ADP + 2 H(+) + L-glutamate + phosphate [cytoplasm]. Genes: peg.27. EC 6.3.4.2
- UDP-N-acetylmuramoyl-L-alanyl-D-glutamate:(L)-meso-2,6-diaminoheptanedioate gamma-ligase (ADP-forming) (rxn02011): ATP + UDP-N-acetyl-alpha-D-muramoyl-L-alanyl-D-glutamate + meso-2,6-diaminopimelate => ADP + UDP-N-acetyl-alpha-D-muramoyl-L-alanyl-gamma-D-glutamyl-meso-2,6-diaminopimelate + H(+) + phosphate [cytoplasm]. Genes: peg.1547. EC 6.3.2.13
- L-Citrulline:L-aspartate ligase (AMP-forming) (rxn01434): diphosphate + AMP + Argininosuccinic acid <=> L-aspartate + ATP + L-citrulline [cytoplasm]. Genes: peg.621. EC 6.3.4.5
- Undecaprenyl-diphospho-N-acetylmuramoyl-(N-acetylglucosamine)-L-alanyl-gamma-D-glutamyl-L-lysyl-D-alanyl-D-alanine:ammonia ligase (ADP-forming) (rxn03407): beta-D-GlcNAc-(1->4)-Mur2Ac(oyl-L-Ala-gamma-D-Glu-L-Lys-D-Ala-D-Ala)-di-trans,octa-cis-undecaprenyl diphosphate + ATP + NH4(+) => ADP + beta-D-GlcNAc-(1->4)-Mur2Ac(oyl-L-Ala-D-isoglutaminyl-L-Lys-D-Ala-D-Ala)-di-trans,octa-cis-undecaprenyl diphosphate + H(+) + phosphate [cytoplasm]. Genes: peg.649. EC 6.3.5.-
- UDP-N-acetylmuramoyl-L-alanine:D-glutamate ligase(ADP-forming) (rxn02008): ATP + D-glutamate + UDP-N-acetyl-alpha-D-muramoyl-L-alanine => ADP + UDP-N-acetyl-alpha-D-muramoyl-L-alanyl-D-glutamate + H(+) + phosphate [cytoplasm]. Genes: peg.400. EC 6.3.2.9
- 1-(5-Phosphoribosyl)-5-amino-4-carboxyimidazole:L-aspartate ligase (ADP-forming) (rxn03147): L-aspartate + ATP + 5-amino-1-(5-phospho-D-ribosyl)imidazole-4-carboxylate => (2S)-2-[5-amino-1-(5-phospho-beta-D-ribosyl)imidazole-4-carboxamido]succinate + ADP + 2 H(+) + phosphate [cytoplasm]. Genes: peg.475. EC 6.3.2.6
- IMP:L-aspartate ligase (GDP-forming) (rxn00838): IMP + GTP + L-aspartate + 2 H(+) => GDP + N6-(1,2-Dicarboxyethyl)-AMP + phosphate [cytoplasm]. Genes: peg.1414. EC 6.3.4.4
- L-aspartate:ammonia ligase (AMP-forming) (rxn00340): L-aspartate + ATP + NH4(+) => L-asparagine + diphosphate + AMP + H(+) [cytoplasm]. EC 6.3.1.1
- hydrogen-carbonate:L-glutamine amido-ligase (ADP-forming, carbamate-phosphorylating) (rxn00414): hydrogencarbonate + 2 ATP + L-glutamine + H2O => 2 ADP + carbamoyl phosphate + 2 H(+) + L-glutamate + phosphate [cytoplasm]. Genes: peg.1410 and peg.250. EC 6.3.5.5, 6.3.4.16
- 7,8-Diaminononanoate:carbon-dioxide cyclo-ligase (rxn02277): (7R,8S)-7,8-diammoniononanoate + ATP + CO2 => (4R,5S)-dethiobiotin + ADP + 3 H(+) + phosphate [cytoplasm]. Genes: peg.277. EC 6.3.3.3
